Inositol phosphate metabolism - Argopecten irradians (bay scallop)
KEGG pathway airr00562
Organism: Argopecten irradians (bay scallop) (Eukaryotes > Animals > other Protostomes > Mollusks)
Projected from a reference pathway through KEGG orthologs, so not all of it need apply to this organism.
Class: Metabolism > Carbohydrate metabolism

Inositol phosphate metabolism, PI=> PIP2 => Ins(1,4,5)P3 => Ins(1,3,4,5)P4 (module M00130, complete in this genome):
1) 1-Phosphatidyl-D-myo-inositol => 1-Phosphatidyl-1D-myo-inositol 4-phosphate. ATP + 1-Phosphatidyl-D-myo-inositol <=> ADP + 1-Phosphatidyl-1D-myo-inositol 4-phosphate (R03361, EC 2.7.1.67). Catalysed by phosphatidylinositol 4-kinase A: 138330509; phosphatidylinositol 4-kinase type 2: 138334989; phosphatidylinositol 4-kinase B: 138309520.
2) 1-Phosphatidyl-1D-myo-inositol 4-phosphate => 1-Phosphatidyl-D-myo-inositol 4,5-bisphosphate. ATP + 1-Phosphatidyl-1D-myo-inositol 4-phosphate <=> ADP + 1-Phosphatidyl-D-myo-inositol 4,5-bisphosphate (R03469, EC 2.7.1.68). Catalysed by 1-phosphatidylinositol-4-phosphate 5-kinase: 138306749; phosphatidylinositol-4-phosphate 5-kinase-like protein 1: 138321517.
3) 1-Phosphatidyl-D-myo-inositol 4,5-bisphosphate => D-myo-Inositol 1,4,5-trisphosphate. 1-Phosphatidyl-D-myo-inositol 4,5-bisphosphate + H2O <=> D-myo-Inositol 1,4,5-trisphosphate + 1,2-Diacyl-sn-glycerol (R03435, EC 3.1.4.11). Catalysed by phosphatidylinositol phospholipase C, gamma-1: 138315129; phosphatidylinositol phospholipase C, delta: 138329633; phosphatidylinositol phospholipase C, beta: 138318013, 138318263; phosphatidylinositol phospholipase C, epsilon: 138334401.
4) D-myo-Inositol 1,4,5-trisphosphate => 1D-myo-Inositol 1,3,4,5-tetrakisphosphate. ATP + D-myo-Inositol 1,4,5-trisphosphate <=> ADP + 1D-myo-Inositol 1,3,4,5-tetrakisphosphate (R03433, EC 2.7.1.127). Catalysed by 1D-myo-inositol-triphosphate 3-kinase: 138310638.

Inositol phosphate metabolism, Ins(1,3,4,5)P4 => Ins(1,3,4)P3 => myo-inositol (module M00131, complete in this genome):
1) 1D-myo-Inositol 1,3,4,5-tetrakisphosphate => 1D-myo-Inositol 1,3,4-trisphosphate. 1D-myo-Inositol 1,3,4,5-tetrakisphosphate + H2O <=> 1D-myo-Inositol 1,3,4-trisphosphate + Orthophosphate (R03430, EC 3.1.3.56). Catalysed by inositol polyphosphate 5-phosphatase INPP5A: 138335057; inositol polyphosphate 5-phosphatase INPP5J/K: 138331349.
2) 1D-myo-Inositol 1,3,4-trisphosphate => D-myo-Inositol 3,4-bisphosphate. 1D-myo-Inositol 1,3,4-trisphosphate + H2O <=> D-myo-Inositol 3,4-bisphosphate + Orthophosphate (R03427, EC 3.1.3.57). Catalysed by inositol polyphosphate 1-phosphatase: 138314699.
3) D-myo-Inositol 3,4-bisphosphate => 1D-myo-Inositol 3-phosphate. D-myo-Inositol 3,4-bisphosphate + H2O <=> 1D-myo-Inositol 3-phosphate + Orthophosphate (R04372, EC 3.1.3.66). Catalysed by inositol polyphosphate-4-phosphatase: 138327563.
4) 1D-myo-Inositol 3-phosphate => myo-Inositol. 1D-myo-Inositol 3-phosphate + H2O <=> myo-Inositol + Orthophosphate (R01187, EC 3.1.3.25). Catalysed by myo-inositol-1(or 4)-monophosphatase: 138316121.

Inositol phosphate metabolism, Ins(1,3,4)P3 => phytate (module M00132, complete in this genome):
1) 1D-myo-Inositol 1,3,4-trisphosphate => 1D-myo-Inositol 1,3,4,6-tetrakisphosphate. ATP + 1D-myo-Inositol 1,3,4-trisphosphate <=> ADP + 1D-myo-Inositol 1,3,4,6-tetrakisphosphate (R03429, EC 2.7.1.159). Catalysed by inositol-1,3,4-trisphosphate 5/6-kinase / inositol-tetrakisphosphate 1-kinase: 138318595.
2) 1D-myo-Inositol 1,3,4,6-tetrakisphosphate => 1D-myo-Inositol 1,3,4,5,6-pentakisphosphate. ATP + 1D-myo-Inositol 1,3,4,6-tetrakisphosphate <=> ADP + 1D-myo-Inositol 1,3,4,5,6-pentakisphosphate (R03478, EC 2.7.1.140). Catalysed by inositol-polyphosphate multikinase: 138323943.
3) 1D-myo-Inositol 1,3,4,5,6-pentakisphosphate => Phytic acid. Phytic acid + ADP <=> 1D-myo-Inositol 1,3,4,5,6-pentakisphosphate + ATP (R05202, EC 2.7.1.158). Catalysed by inositol-pentakisphosphate 2-kinase: 138336827.

Further reactions:
* 1-Phosphatidyl-D-myo-inositol => Inositol 1-phosphate. 1-Phosphatidyl-D-myo-inositol + H2O <=> Inositol 1-phosphate + 1,2-Diacyl-sn-glycerol (R03332, EC 3.1.4.11). Catalysed by phosphatidylinositol phospholipase C, gamma-1: 138315129; phosphatidylinositol phospholipase C, delta: 138329633; phosphatidylinositol phospholipase C, beta: 138318013, 138318263; phosphatidylinositol phospholipase C, epsilon: 138334401.
* Inositol 1-phosphate => myo-Inositol. Inositol 1-phosphate + H2O <=> myo-Inositol + Orthophosphate (R01185, EC 3.1.3.25). Catalysed by myo-inositol-1(or 4)-monophosphatase: 138316121.
* myo-Inositol <=> 2,4,6/3,5-Pentahydroxycyclohexanone. myo-Inositol + NAD+ <=> 2,4,6/3,5-Pentahydroxycyclohexanone + NADH + H+ (R01183, EC 1.1.1.18). Catalysed by myo-inositol 2-dehydrogenase / D-chiro-inositol 1-dehydrogenase: 138307204, 138314409, 138315948.
* 3-Oxopropanoate => Acetyl-CoA. 3-Oxopropanoate + CoA + NAD+ <=> Acetyl-CoA + CO2 + NADH + H+ (R00705, EC 1.2.1.18, 1.2.1.27). Catalysed by malonate-semialdehyde dehydrogenase (acetylating) / methylmalonate-semialdehyde dehydrogenase: 138318236.
* 3-Oxopropanoate => Acetyl-CoA. 3-Oxopropanoate + CoA + NADP+ <=> Acetyl-CoA + CO2 + NADPH + H+ (R00706, EC 1.2.1.18). Catalysed by malonate-semialdehyde dehydrogenase (acetylating) / methylmalonate-semialdehyde dehydrogenase: 138318236.
* Glycerone phosphate => D-Glyceraldehyde 3-phosphate. D-Glyceraldehyde 3-phosphate <=> Glycerone phosphate (R01015, EC 5.3.1.1). Catalysed by triosephosphate isomerase (TIM): 138315800.
* myo-Inositol => D-Glucuronate. myo-Inositol + Oxygen <=> D-Glucuronate + H2O (R01184, EC 1.13.99.1). Catalysed by inositol oxygenase: 138310221.
* myo-Inositol => 1-Phosphatidyl-D-myo-inositol. CDP-diacylglycerol + myo-Inositol <=> CMP + 1-Phosphatidyl-D-myo-inositol (R01802, EC 2.7.8.11). Catalysed by CDP-diacylglycerol--inositol 3-phosphatidyltransferase: 138331286.
* 1-Phosphatidyl-D-myo-inositol => 1-Phosphatidyl-1D-myo-inositol 3-phosphate. ATP + 1-Phosphatidyl-D-myo-inositol <=> ADP + 1-Phosphatidyl-1D-myo-inositol 3-phosphate (R03362, EC 2.7.1.137, 2.7.1.154). Catalysed by phosphatidylinositol 3-kinase: 138333410; phosphatidylinositol-4-phosphate 3-kinase: 138329710.
* 1-Phosphatidyl-1D-myo-inositol 3-phosphate => 1-Phosphatidyl-D-myo-inositol. 1-Phosphatidyl-1D-myo-inositol 3-phosphate + H2O <=> 1-Phosphatidyl-D-myo-inositol + Orthophosphate (R03363, EC 3.1.3.67). Catalysed by phosphatidylinositol-3,4,5-trisphosphate 3-phosphatase and dual-specificity protein phosphatase PTEN: 138322651.
* Phosphatidylinositol-3,4,5-trisphosphate => 1-Phosphatidyl-D-myo-inositol 4,5-bisphosphate. Phosphatidylinositol-3,4,5-trisphosphate + H2O <=> 1-Phosphatidyl-D-myo-inositol 4,5-bisphosphate + Orthophosphate (R04513, EC 3.1.3.67). Catalysed by phosphatidylinositol-3,4,5-trisphosphate 3-phosphatase and dual-specificity protein phosphatase PTEN: 138322651.
* 1-Phosphatidyl-D-myo-inositol 4,5-bisphosphate => 1-Phosphatidyl-1D-myo-inositol 4-phosphate. 1-Phosphatidyl-D-myo-inositol 4,5-bisphosphate + H2O <=> 1-Phosphatidyl-1D-myo-inositol 4-phosphate + Orthophosphate (R04404, EC 3.1.3.36). Catalysed by inositol polyphosphate 5-phosphatase INPP5B/F: 138330201; inositol polyphosphate 5-phosphatase INPP5E: 138321016; synaptojanin: 138329955.
* 1-Phosphatidyl-1D-myo-inositol 4-phosphate => 1-Phosphatidyl-1D-myo-inositol 3,4-bisphosphate. ATP + 1-Phosphatidyl-1D-myo-inositol 4-phosphate <=> ADP + 1-Phosphatidyl-1D-myo-inositol 3,4-bisphosphate (R05795, EC 2.7.1.154). Catalysed by phosphatidylinositol-4-phosphate 3-kinase: 138329710.
* 1-Phosphatidyl-1D-myo-inositol 3,4-bisphosphate => 1-Phosphatidyl-1D-myo-inositol 3-phosphate. 1-Phosphatidyl-1D-myo-inositol 3,4-bisphosphate + H2O <=> 1-Phosphatidyl-1D-myo-inositol 3-phosphate + Orthophosphate (R07299, EC 3.1.3.66). Catalysed by inositol polyphosphate-4-phosphatase: 138327563.
* 1-Phosphatidyl-1D-myo-inositol 3-phosphate => 1-Phosphatidyl-1D-myo-inositol 3,5-bisphosphate. ATP + 1-Phosphatidyl-1D-myo-inositol 3-phosphate <=> ADP + 1-Phosphatidyl-1D-myo-inositol 3,5-bisphosphate (R05802, EC 2.7.1.150). Catalysed by 1-phosphatidylinositol-3-phosphate 5-kinase: 138309273.
* 1-Phosphatidyl-1D-myo-inositol 3,5-bisphosphate => 1-Phosphatidyl-1D-myo-inositol 5-phosphate. 1-Phosphatidyl-1D-myo-inositol 3,5-bisphosphate + H2O <=> 1-Phosphatidyl-1D-myo-inositol 5-phosphate + Orthophosphate (R10928, EC 3.1.3.95). Catalysed by myotubularin-related protein 1/2: 138327763; myotubularin-related protein 3/4: 138331089; myotubularin-related protein 6/7/8: 138327346; myotubularin-related protein 14: 138336177.
* 1-Phosphatidyl-1D-myo-inositol 5-phosphate => 1-Phosphatidyl-D-myo-inositol 4,5-bisphosphate. ATP + 1-Phosphatidyl-1D-myo-inositol 5-phosphate <=> ADP + 1-Phosphatidyl-D-myo-inositol 4,5-bisphosphate (R05803, EC 2.7.1.149). Catalysed by 1-phosphatidylinositol-5-phosphate 4-kinase: 138314780.
* 1-Phosphatidyl-D-myo-inositol 4,5-bisphosphate => Phosphatidylinositol-3,4,5-trisphosphate. ATP + 1-Phosphatidyl-D-myo-inositol 4,5-bisphosphate <=> ADP + Phosphatidylinositol-3,4,5-trisphosphate (R04545, EC 2.7.1.153). Catalysed by phosphatidylinositol-4,5-bisphosphate 3-kinase catalytic subunit alpha/beta/delta: 138318359, 138320646.
* Phosphatidylinositol-3,4,5-trisphosphate => 1-Phosphatidyl-1D-myo-inositol 3,4-bisphosphate. Phosphatidylinositol-3,4,5-trisphosphate + H2O <=> 1-Phosphatidyl-1D-myo-inositol 3,4-bisphosphate + Orthophosphate (R09827, EC 3.1.3.36, 3.1.3.86). Catalysed by inositol polyphosphate 5-phosphatase INPP5B/F: 138330201; phosphatidylinositol-3,4,5-trisphosphate 5-phosphatase 2: 138307275; inositol polyphosphate 5-phosphatase INPP5E: 138321016; synaptojanin: 138329955.
* 1-Phosphatidyl-1D-myo-inositol 3,5-bisphosphate => 1-Phosphatidyl-1D-myo-inositol 3-phosphate. 1-Phosphatidyl-1D-myo-inositol 3,5-bisphosphate + H2O <=> 1-Phosphatidyl-1D-myo-inositol 3-phosphate + Orthophosphate (R12124, EC 3.1.3.-). Catalysed by phosphatidylinositol 3,5-bisphosphate 5-phosphatase: 138334312.
* 1-Phosphatidyl-1D-myo-inositol 4-phosphate => 1-Phosphatidyl-D-myo-inositol. 1-Phosphatidyl-1D-myo-inositol 4-phosphate + H2O <=> 1-Phosphatidyl-D-myo-inositol + Orthophosphate (R11680, EC 3.1.3.-). Catalysed by phosphatidylinositol 4-phosphatase: 138316318; phosphatidylinositol 4-phosphatase: 138335038.
* D-myo-Inositol 1,4,5-trisphosphate => 1D-myo-Inositol 1,4-bisphosphate. D-myo-Inositol 1,4,5-trisphosphate + H2O <=> 1D-myo-Inositol 1,4-bisphosphate + Orthophosphate (R03394, EC 3.1.3.56). Catalysed by inositol polyphosphate 5-phosphatase INPP5A: 138335057; inositol polyphosphate 5-phosphatase INPP5J/K: 138331349.
* 1D-myo-Inositol 1,4-bisphosphate => myo-Inositol 4-phosphate. 1D-myo-Inositol 1,4-bisphosphate + H2O <=> myo-Inositol 4-phosphate + Orthophosphate (R03393, EC 3.1.3.57). Catalysed by inositol polyphosphate 1-phosphatase: 138314699.
* myo-Inositol 4-phosphate => myo-Inositol. myo-Inositol 4-phosphate + H2O <=> myo-Inositol + Orthophosphate (R01186, EC 3.1.3.25). Catalysed by myo-inositol-1(or 4)-monophosphatase: 138316121.
* D-myo-Inositol 1,4,5-trisphosphate => 1D-myo-Inositol 1,4,5,6-tetrakisphosphate. ATP + D-myo-Inositol 1,4,5-trisphosphate <=> ADP + 1D-myo-Inositol 1,4,5,6-tetrakisphosphate (R05800, EC 2.7.1.151). Catalysed by inositol-polyphosphate multikinase: 138323943.
* 1D-myo-Inositol 1,4,5,6-tetrakisphosphate => 1D-myo-Inositol 1,3,4,5,6-pentakisphosphate. ATP + 1D-myo-Inositol 1,4,5,6-tetrakisphosphate <=> ADP + 1D-myo-Inositol 1,3,4,5,6-pentakisphosphate (R05801, EC 2.7.1.151). Catalysed by inositol-polyphosphate multikinase: 138323943.
* 1D-myo-Inositol 1,3,4,5-tetrakisphosphate => D-myo-Inositol 1,4,5-trisphosphate. 1D-myo-Inositol 1,3,4,5-tetrakisphosphate + H2O <=> D-myo-Inositol 1,4,5-trisphosphate + Orthophosphate (R03434, EC 3.1.3.62). Catalysed by multiple inositol-polyphosphate phosphatase / 2,3-bisphosphoglycerate 3-phosphatase: 138323396, 138323578, 138324021.
* 1D-myo-Inositol 1,3,4-trisphosphate => 1D-myo-Inositol 1,3,4,5-tetrakisphosphate. ATP + 1D-myo-Inositol 1,3,4-trisphosphate <=> ADP + 1D-myo-Inositol 1,3,4,5-tetrakisphosphate (R03428, EC 2.7.1.159). Catalysed by inositol-1,3,4-trisphosphate 5/6-kinase / inositol-tetrakisphosphate 1-kinase: 138318595.
* Phytic acid => 1-Diphosinositol pentakisphosphate. ATP + Phytic acid <=> ADP + 1-Diphosinositol pentakisphosphate (R05799, EC 2.7.4.24). Catalysed by inositol-hexakisphosphate/diphosphoinositol-pentakisphosphate 1-kinase: 138306437.
* 1-Diphosinositol pentakisphosphate => 1D-myo-Inositol 1,5-bis(diphosphate) 2,3,4,6-tetrakisphosphate. ATP + 1-Diphosinositol pentakisphosphate <=> ADP + 1D-myo-Inositol 1,5-bis(diphosphate) 2,3,4,6-tetrakisphosphate (R10548, EC 2.7.4.21). Catalysed by inositol-hexakisphosphate 5-kinase: 138314904, 138314908, 138324856.
* Phytic acid => 5-PP-InsP5. ATP + Phytic acid <=> ADP + 5-PP-InsP5 (R09087, EC 2.7.4.21). Catalysed by inositol-hexakisphosphate 5-kinase: 138314904, 138314908, 138324856.
* 5-PP-InsP5 => 1D-myo-Inositol 1,5-bis(diphosphate) 2,3,4,6-tetrakisphosphate. ATP + 5-PP-InsP5 <=> ADP + 1D-myo-Inositol 1,5-bis(diphosphate) 2,3,4,6-tetrakisphosphate (R08964, EC 2.7.4.24). Catalysed by inositol-hexakisphosphate/diphosphoinositol-pentakisphosphate 1-kinase: 138306437.
* 1D-myo-Inositol 3,4,5,6-tetrakisphosphate <=> 1D-myo-Inositol 1,3,4,5,6-pentakisphosphate. ATP + 1D-myo-Inositol 3,4,5,6-tetrakisphosphate <=> ADP + 1D-myo-Inositol 1,3,4,5,6-pentakisphosphate (R03479, EC 2.7.1.134). Catalysed by inositol-1,3,4-trisphosphate 5/6-kinase / inositol-tetrakisphosphate 1-kinase: 138318595.
* D-Glucose 6-phosphate <=> 1D-myo-Inositol 3-phosphate (R07324, EC 5.5.1.4). Catalysed by myo-inositol-1-phosphate synthase: 138308829.
* 1D-chiro-Inositol <=> 1-Keto-D-chiro-inositol. 1D-chiro-Inositol + NAD+ <=> 1-Keto-D-chiro-inositol + NADH + H+ (R09951, EC 1.1.1.369). Catalysed by myo-inositol 2-dehydrogenase / D-chiro-inositol 1-dehydrogenase: 138307204, 138314409, 138315948.

Modules complete in this genome:
* Inositol phosphate metabolism, PI=> PIP2 => Ins(1,4,5)P3 => Ins(1,3,4,5)P4 (M00130)
* Inositol phosphate metabolism, Ins(1,3,4,5)P4 => Ins(1,3,4)P3 => myo-inositol (M00131)
* Inositol phosphate metabolism, Ins(1,3,4)P3 => phytate (M00132)
